GMP biosynthesis in Algoriphagus faecimaris

Class: Purine metabolism. Proteins placed by automatic annotation (unreviewed entries).

Sub-pathway: GMP from XMP (L-Gln route)
Step 1 of 1: GMP synthase (glutamine-hydrolyzing) (EC 6.3.5.2). Genes: guaA (SAMN04488104_101482, A0A1G6RX17)
  XMP + L-glutamine + ATP + H2O = GMP + L-glutamate + AMP + diphosphate + 2 H(+) [RHEA:11680]
